# Phosphotransferase system (PTS) - Aliiglaciecola sp. LCG003
KEGG pathway alii02060
Organism: Aliiglaciecola sp. LCG003 (Prokaryotes > Bacteria > other Gammaproteobacteria > Aliiglaciecola)
Projected from a reference pathway through KEGG orthologs, so not all of it need apply to this organism.
Class: Environmental Information Processing > Membrane transport

The phosphoenolpyruvate (PEP)-dependent phosphotransferase system (PTS) is a major mechanism used by bacteria for uptake of carbohydrates, particularly hexoses, hexitols, and disaccharides, where the source of energy is from PEP. The PTS consists of two general components, enzyme I (EI) and histidine phosphocarrier protein (HPr), and of membrane-bound sugar specific permeases (enzymes II). Each enzyme II (EII) complex consists of one or two hydrophobic integral membrane domains (domains C and D) and two hydrophilic domains (domains A and B). EII complexes may exist as distinct proteins or as a single multidomain protein. The PTS catalyzes the uptake of carbohydrates and their conversion into their respective phosphoesters during transport. There are four successive phosphoryl transfers in the PTS. Initial autophosphorylation of EI, using PEP as a substrate, is followed by transfer of the phosphoryl group from EI to HPr. EIIA catalyzes the self-phosphoryl transfer from HPr after which the phosphoryl group is transferred to histidine or cysteine residues of EIIB. The sugar is transported through the membrane-bound EIIC and is phosphorylated by the appropriate sugar-specific EIIB.

Interactions and regulation (reference wiring, genes placed by orthology):
* Key: -> activation, -| inhibition, => induced expression, =| repressed expression, --- binding, -+- dissociation, ..> indirect effect, -/- lost interaction, ... state change.
* D-Glucose is linked to QR722_11470 [crr] (relation type not given)
* QR722_11470 [crr] is linked to D-Glucose 6-phosphate (relation type not given)
* Maltose/D-Glucose is linked to QR722_11470 [crr] (relation type not given)
* QR722_11470 [crr] is linked to Maltose 6'-phosphate/D-Glucose 6-phosphate (relation type not given)
* ptsP -> QR722_16245 [ptsO] (phosphorylation)
* QR722_16245 [ptsO] -> ptsN (phosphorylation)
* Arbutin/Salicin/Cellobiose is linked to QR722_11470 [crr] (relation type not given)
* QR722_11470 [crr] is linked to Arbutin 6-phosphate/Salicin 6-phosphate/6-Phospho-beta-D-glucosyl-(1,4)-D-glucose (relation type not given)
* Nitrogen is linked to ptsN (relation type not given)
* alpha,alpha-Trehalose is linked to QR722_11470 [crr] (relation type not given)
* QR722_11470 [crr] is linked to alpha,alpha'-Trehalose 6-phosphate (relation type not given)
* N-Acetylmuramate is linked to QR722_11470 [crr] (relation type not given)
* QR722_11470 [crr] is linked to N-Acetylmuramic acid 6-phosphate (relation type not given)

Genes:
* QR722_11470: PTS glucose transporter subunit IIA [K02777; EC 2.7.1.-]
* ptsP (QR722_17105): phosphoenolpyruvate--protein phosphotransferase [K08484; EC 2.7.3.9]
* QR722_16245: HPr family phosphocarrier protein [K08485]
* ptsN (QR722_16235): PTS IIA-like nitrogen regulatory protein PtsN [K02806; EC 2.7.1.-]
